# Nucleotide excision repair - Pseudomonadaceae bacterium T75
KEGG pathway pbau03420
Organism: Pseudomonadaceae bacterium T75 (Prokaryotes > Bacteria > other Gammaproteobacteria > unclassified Pseudomonadaceae)
Derived from the reference map by orthology, which does not show that the pathway is active here.
Class: Genetic Information Processing > Replication and repair

Nucleotide excision repair (NER) is a mechanism to recognize and repair bulky DNA damage caused by compounds, environmental carcinogens, and exposure to UV-light. In humans hereditary defects in the NER pathway are linked to at least three diseases: xeroderma pigmentosum (XP), Cockayne syndrome (CS), and trichothiodystrophy (TTD). The repair of damaged DNA involves at least 30 polypeptides within two different sub-pathways of NER known as transcription-coupled repair (TCR-NER) and global genome repair (GGR-NER). TCR refers to the expedited repair of lesions located in the actively transcribed strand of genes by RNA polymerase II (RNAP II). In GGR-NER the first step of damage recognition involves XPC-hHR23B complex together with XPE complex (in prokaryotes, uvrAB complex). The following steps of GGR-NER and TCR-NER are similar.

## Genes
- mfd (OS670_19240): transcription-repair coupling factor [K03723; EC 5.6.2.4]
- uvrA (OS670_15620): excinuclease ABC subunit UvrA [K03701]
- uvrB (OS670_00700): excinuclease ABC subunit UvrB [K03702]
- uvrC (OS670_03270): excinuclease ABC subunit UvrC [K03703]
- uvrD (OS670_11425): DNA helicase II [K03657; EC 5.6.2.4]
- polA (OS670_11910): DNA polymerase I [K02335; EC 2.7.7.7]
- ligA (OS670_01745): NAD-dependent DNA ligase LigA [K01972; EC 6.5.1.2]
- ligB (OS670_10845): NAD-dependent DNA ligase LigB [K01972; EC 6.5.1.2]
- OS670_03160: ATP-dependent DNA helicase [K10844; EC 5.6.2.3]
